Organism: Nitrospirillum viridazoti CBAmc. Proteins placed by automatic annotation (unreviewed entries).

Sub-pathway: acetoacetate from (S)-3-hydroxy-3-methylglutaryl-CoA
Step 1 of 1: hydroxymethylglutaryl-CoA lyase (EC 4.1.3.4). Genes: Y958_25440 (A0A248JZW1)
  (3S)-3-hydroxy-3-methylglutaryl-CoA = acetoacetate + acetyl-CoA [RHEA:24404]

Pathway: (S)-3-hydroxy-3-methylglutaryl-CoA degradation (metabolic intermediate metabolism) in Nitrospirillum viridazoti CBAmc.
